Galactose metabolism in Agaricus bisporus var. burnettii JB137-S8

Class: Carbohydrate metabolism. Proteins placed by automatic annotation (unreviewed entries).

Member: UDP-glucose--hexose-1-phosphate uridylyltransferase (EC 2.7.7.12). Genes: AGABI1DRAFT_111450 (K5W7Q7)
  alpha-D-galactose 1-phosphate + UDP-alpha-D-glucose = alpha-D-glucose 1-phosphate + UDP-alpha-D-galactose [RHEA:13989]
